Pathway: Steroid hormone biosynthesis - Phalacrocorax aristotelis (European shag)
KEGG pathway parx00140
Organism: Phalacrocorax aristotelis (European shag) (Eukaryotes > Animals > Birds > other Neoaves)
The steps and any description are KEGG's general ones. This genome's genes are matched to them by orthology.
Only part of this genome's gene assignments is listed here.
Class: Metabolism > Lipid metabolism

[Steroid hormone biosynthesis, cholesterol => pregnenolone => progesterone (module M00107, partly present)]
Step 1: Cholesterol => 20alpha-Hydroxycholesterol. Cholesterol + Oxygen + 2 H+ + 2 Reduced adrenal ferredoxin <=> 20alpha-Hydroxycholesterol + H2O + 2 Oxidized adrenal ferredoxin (R01454, EC 1.14.15.6). Catalysed by cholesterol monooxygenase (side-chain-cleaving): CYP11A1 (142060152).
Step 2: 20alpha-Hydroxycholesterol => 20alpha,22beta-Dihydroxycholesterol. 20alpha-Hydroxycholesterol + Oxygen + 2 Reduced adrenal ferredoxin + 2 H+ <=> 20alpha,22beta-Dihydroxycholesterol + H2O + 2 Oxidized adrenal ferredoxin (R04854, EC 1.14.15.6). Catalysed by cholesterol monooxygenase (side-chain-cleaving): CYP11A1.
Step 3: From the substrate of step 1: Cholesterol => 22(R)-Hydroxycholesterol. Cholesterol + Oxygen + 2 Reduced adrenal ferredoxin + 2 H+ <=> 22(R)-Hydroxycholesterol + H2O + 2 Oxidized adrenal ferredoxin (R02723, EC 1.14.15.6). Catalysed by cholesterol monooxygenase (side-chain-cleaving): CYP11A1.
Step 4: 22(R)-Hydroxycholesterol => 20alpha,22beta-Dihydroxycholesterol. 22(R)-Hydroxycholesterol + Oxygen + 2 Reduced adrenal ferredoxin + 2 H+ <=> 20alpha,22beta-Dihydroxycholesterol + H2O + 2 Oxidized adrenal ferredoxin (R04855, EC 1.14.15.6). Catalysed by cholesterol monooxygenase (side-chain-cleaving): CYP11A1.
Step 5: 20alpha,22beta-Dihydroxycholesterol => Pregnenolone. 20alpha,22beta-Dihydroxycholesterol + Oxygen + 2 Reduced adrenal ferredoxin + 2 H+ <=> 4-Methylpentanal + Pregnenolone + 2 H2O + 2 Oxidized adrenal ferredoxin (R03933, EC 1.14.15.6). Catalysed by cholesterol monooxygenase (side-chain-cleaving): CYP11A1.
Step 6: Pregnenolone <=> Progesterone. Reaction R02216.

[C21-Steroid hormone biosynthesis, progesterone => cortisol/cortisone (module M00109, partly present)]
Step 1: Progesterone => 17alpha-Hydroxyprogesterone. Reaction R02211.
Step 2: 17alpha-Hydroxyprogesterone => 11-Deoxycortisol. 17alpha-Hydroxyprogesterone + [Reduced NADPH---hemoprotein reductase] + Oxygen <=> 11-Deoxycortisol + [Oxidized NADPH---hemoprotein reductase] + H2O (R03326, EC 1.14.14.16). Catalysed by steroid 21-monooxygenase: 142049049.
Step 3: 11-Deoxycortisol => Cortisol. Reaction R02843.
Step 4: Cortisol => Cortisone. Cortisol + NADP+ <=> Cortisone + NADPH + H+ (R02836, EC 1.1.1.146). Catalysed by corticosteroid 11-beta-dehydrogenase isozyme 1: HSD11B1L (142049785), 142067156, 142067157.

[Further reactions]
- Androstenedione <=> Testosterone. Testosterone + NAD+ <=> Androstenedione + NADH + H+ (R01836, EC 1.1.1.239). Catalysed by 17beta-estradiol 17-dehydrogenase / 3alpha(17beta)-hydroxysteroid dehydrogenase (NAD+): HSD17B2 (142060923); 17beta-estradiol 17-dehydrogenase / 3alpha(17beta)-hydroxysteroid dehydrogenase (NAD+) / 3-oxoacyl-[acyl-carrier protein] reductase alpha subunit: HSD17B8 (142051052).
- Testosterone => Dihydrotestosterone. Dihydrotestosterone + NADP+ <=> Testosterone + NADPH + H+ (R02497, EC 1.3.1.22). Catalysed by 3-oxo-5-alpha-steroid 4-dehydrogenase 2: SRD5A2 (142055408); 3-oxo-5-alpha-steroid 4-dehydrogenase 3 / polyprenol reductase: SRD5A3 (142056524).
- Progesterone => 11-Deoxycorticosterone. Progesterone + [Reduced NADPH---hemoprotein reductase] + Oxygen <=> 11-Deoxycorticosterone + [Oxidized NADPH---hemoprotein reductase] + H2O (R02213, EC 1.14.14.16). Catalysed by steroid 21-monooxygenase: 142049049.
- Pregnenolone => 21-Hydroxypregnenolone. Pregnenolone + [Reduced NADPH---hemoprotein reductase] + Oxygen <=> 21-Hydroxypregnenolone + [Oxidized NADPH---hemoprotein reductase] + H2O (R03784, EC 1.14.14.16). Catalysed by steroid 21-monooxygenase: 142049049.
- 11-Deoxycorticosterone => 5alpha-Dihydrodeoxycorticosterone. 11-Deoxycorticosterone + NADPH + H+ <=> 5alpha-Dihydrodeoxycorticosterone + NADP+ (R08954, EC 1.3.1.22). Catalysed by 3-oxo-5-alpha-steroid 4-dehydrogenase 2: SRD5A2; 3-oxo-5-alpha-steroid 4-dehydrogenase 3 / polyprenol reductase: SRD5A3.
- Pregnenolone => 3beta-Hydroxypregn-5-en-20-one sulfate. Pregnenolone + Sulfate <=> 3beta-Hydroxypregn-5-en-20-one sulfate + H2O (R08942, EC 3.1.6.2). Catalysed by steryl-sulfatase: STS (142057953).
- Pregnenolone => 7alpha-Hydroxypregnenolone. Pregnenolone + NADPH + H+ + Oxygen <=> 7alpha-Hydroxypregnenolone + NADP+ + H2O (R08943, EC 1.14.14.29). Catalysed by 25/26-hydroxycholesterol 7alpha-hydroxylase: CYP7B1 (142053450).
- Pregnenolone => 3beta-Hydroxypregn-5-en-20-one sulfate. Pregnenolone + 3'-Phosphoadenylyl sulfate <=> 3beta-Hydroxypregn-5-en-20-one sulfate + Adenosine 3',5'-bisphosphate (R08978, EC 2.8.2.2). Catalysed by alcohol sulfotransferase: 142048911.
- 17alpha-Hydroxypregnenolone => 17alpha,21-Dihydroxypregnenolone. 17alpha-Hydroxypregnenolone + [Reduced NADPH---hemoprotein reductase] + Oxygen <=> 17alpha,21-Dihydroxypregnenolone + [Oxidized NADPH---hemoprotein reductase] + H2O (R04675, EC 1.14.14.16). Catalysed by steroid 21-monooxygenase: 142049049.
- 11beta-Hydroxyandrost-4-ene-3,17-dione => Adrenosterone. 11beta-Hydroxyandrost-4-ene-3,17-dione + NADP+ <=> Adrenosterone + NADPH + H+ (R04758, EC 1.1.1.146). Catalysed by corticosteroid 11-beta-dehydrogenase isozyme 1: HSD11B1L, 142067156, 142067157.
- 11beta-Hydroxyandrost-4-ene-3,17-dione => 11beta,17beta-Dihydroxy-4-androsten-3-one. 11beta,17beta-Dihydroxy-4-androsten-3-one + NAD+ <=> 11beta-Hydroxyandrost-4-ene-3,17-dione + NADH + H+ (R08945, EC 1.1.1.62). Catalysed by 17beta-estradiol 17-dehydrogenase: HSD17B1 (142067974); 17beta-estradiol 17-dehydrogenase / very-long-chain 3-oxoacyl-CoA reductase: HSD17B12 (142057725); 17beta-estradiol 17-dehydrogenase / 3alpha(17beta)-hydroxysteroid dehydrogenase (NAD+): HSD17B2; 17beta-estradiol 17-dehydrogenase / 3alpha(17beta)-hydroxysteroid dehydrogenase (NAD+) / 3-oxoacyl-[acyl-carrier protein] reductase alpha subunit: HSD17B8.
- 11beta-Hydroxyandrost-4-ene-3,17-dione => 11beta,17beta-Dihydroxy-4-androsten-3-one. 11beta,17beta-Dihydroxy-4-androsten-3-one + NADP+ <=> 11beta-Hydroxyandrost-4-ene-3,17-dione + NADPH + H+ (R08980, EC 1.1.1.62). Catalysed by 17beta-estradiol 17-dehydrogenase: HSD17B1; 17beta-estradiol 17-dehydrogenase / very-long-chain 3-oxoacyl-CoA reductase: HSD17B12; 17beta-estradiol 17-dehydrogenase / 3alpha(17beta)-hydroxysteroid dehydrogenase (NAD+): HSD17B2; 17beta-estradiol 17-dehydrogenase / 3alpha(17beta)-hydroxysteroid dehydrogenase (NAD+) / 3-oxoacyl-[acyl-carrier protein] reductase alpha subunit: HSD17B8.
- 21-Deoxycortisol => Cortisol. 21-Deoxycortisol + [Reduced NADPH---hemoprotein reductase] + Oxygen <=> Cortisol + [Oxidized NADPH---hemoprotein reductase] + H2O (R02838, EC 1.14.14.16). Catalysed by steroid 21-monooxygenase: 142049049.
- Etiocholanolone => Etiocholan-3alpha-ol-17-one 3-glucuronide. Etiocholanolone + UDP-glucuronate <=> Etiocholan-3alpha-ol-17-one 3-glucuronide + UDP (R04352, EC 2.4.1.17). Catalysed by glucuronosyltransferase: 142057683.
- Androstenedione => 5alpha-Androstane-3,17-dione. 5alpha-Androstane-3,17-dione + NADP+ <=> Androstenedione + NADPH + H+ (R10242, EC 1.3.1.22). Catalysed by 3-oxo-5-alpha-steroid 4-dehydrogenase 2: SRD5A2; 3-oxo-5-alpha-steroid 4-dehydrogenase 3 / polyprenol reductase: SRD5A3.
- Androsterone => Androsterone glucuronide. Androsterone + UDP-glucuronate <=> Androsterone glucuronide + UDP (R02478, EC 2.4.1.17). Catalysed by glucuronosyltransferase: 142057683.
- Cholesterol => Cholesterol sulfate. Cholesterol + Sulfate <=> Cholesterol sulfate + H2O (R08941, EC 3.1.6.2). Catalysed by steryl-sulfatase: STS.
- Cholesterol => Cholesterol sulfate. Cholesterol + 3'-Phosphoadenylyl sulfate <=> Cholesterol sulfate + Adenosine 3',5'-bisphosphate (R08977, EC 2.8.2.2). Catalysed by alcohol sulfotransferase: 142048911.
- 17alpha,20alpha-Dihydroxycholesterol => 4-Methylpentanal + 17alpha-Hydroxypregnenolone. 17alpha,20alpha-Dihydroxycholesterol + 2 Oxygen + 4 H+ + 4 Reduced adrenal ferredoxin <=> 17alpha-Hydroxypregnenolone + 4-Methylpentanal + 3 H2O + 4 Oxidized adrenal ferredoxin (R04676, EC 1.14.15.6). Catalysed by cholesterol monooxygenase (side-chain-cleaving): CYP11A1.
- Progesterone => 5alpha-Pregnane-3,20-dione. 5alpha-Pregnane-3,20-dione + NADP+ <=> Progesterone + NADPH + H+ (R02208, EC 1.3.1.22). Catalysed by 3-oxo-5-alpha-steroid 4-dehydrogenase 2: SRD5A2; 3-oxo-5-alpha-steroid 4-dehydrogenase 3 / polyprenol reductase: SRD5A3.
- 11beta-Hydroxyprogesterone => Corticosterone. 11beta-Hydroxyprogesterone + [Reduced NADPH---hemoprotein reductase] + Oxygen <=> Corticosterone + [Oxidized NADPH---hemoprotein reductase] + H2O (R03849, EC 1.14.14.16). Catalysed by steroid 21-monooxygenase: 142049049.
- Corticosterone => 11-Dehydrocorticosterone. Corticosterone + NADP+ <=> 11-Dehydrocorticosterone + NADPH + H+ (R03848, EC 1.1.1.146). Catalysed by corticosteroid 11-beta-dehydrogenase isozyme 1: HSD11B1L, 142067156, 142067157.
- Dehydroepiandrosterone => Dehydroepiandrosterone sulfate. 3'-Phosphoadenylyl sulfate + Dehydroepiandrosterone <=> Adenosine 3',5'-bisphosphate + Dehydroepiandrosterone sulfate (R03405, EC 2.8.2.2). Catalysed by alcohol sulfotransferase: 142048911.
- Dehydroepiandrosterone sulfate => Dehydroepiandrosterone. Dehydroepiandrosterone sulfate + H2O <=> Dehydroepiandrosterone + Sulfate (R03404, EC 3.1.6.2). Catalysed by steryl-sulfatase: STS.
- Estradiol-17beta <=> Estrone. Estradiol-17beta + NAD+ <=> Estrone + NADH + H+ (R02352, EC 1.1.1.62). Catalysed by 17beta-estradiol 17-dehydrogenase: HSD17B1; 17beta-estradiol 17-dehydrogenase / very-long-chain 3-oxoacyl-CoA reductase: HSD17B12; 17beta-estradiol 17-dehydrogenase / 3alpha(17beta)-hydroxysteroid dehydrogenase (NAD+): HSD17B2; 17beta-estradiol 17-dehydrogenase / 3alpha(17beta)-hydroxysteroid dehydrogenase (NAD+) / 3-oxoacyl-[acyl-carrier protein] reductase alpha subunit: HSD17B8.
- 2-Hydroxyestrone => 2-Methoxyestrone. 2-Hydroxyestrone + S-Adenosyl-L-methionine <=> 2-Methoxyestrone + S-Adenosyl-L-homocysteine (R04762, EC 2.1.1.6). Catalysed by catechol O-methyltransferase: 142061642, COMT (142064768).
- 2-Methoxyestrone => 2-Methoxyestrone 3-glucuronide. 2-Methoxyestrone + UDP-glucuronate <=> 2-Methoxyestrone 3-glucuronide + UDP (R04353, EC 2.4.1.17). Catalysed by glucuronosyltransferase: 142057683.
- Estrone => Estrone glucuronide. Estrone + UDP-glucuronate <=> Estrone glucuronide + UDP (R02358, EC 2.4.1.17). Catalysed by glucuronosyltransferase: 142057683.
- Estradiol-17beta <=> Estrone. Estradiol-17beta + NADP+ <=> Estrone + NADPH + H+ (R02353, EC 1.1.1.62). Catalysed by 17beta-estradiol 17-dehydrogenase: HSD17B1; 17beta-estradiol 17-dehydrogenase / very-long-chain 3-oxoacyl-CoA reductase: HSD17B12; 17beta-estradiol 17-dehydrogenase / 3alpha(17beta)-hydroxysteroid dehydrogenase (NAD+): HSD17B2; 17beta-estradiol 17-dehydrogenase / 3alpha(17beta)-hydroxysteroid dehydrogenase (NAD+) / 3-oxoacyl-[acyl-carrier protein] reductase alpha subunit: HSD17B8.
- Estradiol-17beta => 2-Hydroxyestradiol. Estradiol-17beta + H+ + Oxygen + NADH <=> 2-Hydroxyestradiol + NAD+ + H2O (R03088, EC 1.14.14.1). Catalysed by cytochrome P450 family 1 subfamily B1: CYP1B1 (142055384).
- 2-Hydroxyestradiol => 2-Methoxy-17beta-estradiol. 2-Hydroxyestradiol + S-Adenosyl-L-methionine <=> 2-Methoxy-17beta-estradiol + S-Adenosyl-L-homocysteine (R04764, EC 2.1.1.6). Catalysed by catechol O-methyltransferase: 142061642, COMT.
- 2-Methoxy-17beta-estradiol => 2-Methoxy-estradiol-17beta 3-glucuronide. 2-Methoxy-17beta-estradiol + UDP-glucuronate <=> 2-Methoxy-estradiol-17beta 3-glucuronide + UDP (R04354, EC 2.4.1.17). Catalysed by glucuronosyltransferase: 142057683.
- Estriol <=> 16alpha-Hydroxyestrone. Estriol + NAD+ <=> 16alpha-Hydroxyestrone + NADH + H+ (R04681, EC 1.1.1.62). Catalysed by 17beta-estradiol 17-dehydrogenase: HSD17B1; 17beta-estradiol 17-dehydrogenase / very-long-chain 3-oxoacyl-CoA reductase: HSD17B12; 17beta-estradiol 17-dehydrogenase / 3alpha(17beta)-hydroxysteroid dehydrogenase (NAD+): HSD17B2; 17beta-estradiol 17-dehydrogenase / 3alpha(17beta)-hydroxysteroid dehydrogenase (NAD+) / 3-oxoacyl-[acyl-carrier protein] reductase alpha subunit: HSD17B8.
- Estriol <=> 16alpha-Hydroxyestrone. Estriol + NADP+ <=> 16alpha-Hydroxyestrone + NADPH + H+ (R04682, EC 1.1.1.62). Catalysed by 17beta-estradiol 17-dehydrogenase: HSD17B1; 17beta-estradiol 17-dehydrogenase / very-long-chain 3-oxoacyl-CoA reductase: HSD17B12; 17beta-estradiol 17-dehydrogenase / 3alpha(17beta)-hydroxysteroid dehydrogenase (NAD+): HSD17B2; 17beta-estradiol 17-dehydrogenase / 3alpha(17beta)-hydroxysteroid dehydrogenase (NAD+) / 3-oxoacyl-[acyl-carrier protein] reductase alpha subunit: HSD17B8.
- Estriol => 16-Glucuronide-estriol. UDP-glucuronate + Estriol <=> UDP + 16-Glucuronide-estriol (R04683, EC 2.4.1.17). Catalysed by glucuronosyltransferase: 142057683.
- Estradiol-17beta => 2-Hydroxyestradiol. Estradiol-17beta + H+ + Oxygen + NADPH <=> 2-Hydroxyestradiol + NADP+ + H2O (R03090, EC 1.14.14.1). Catalysed by cytochrome P450 family 1 subfamily B1: CYP1B1.
- Estradiol-17beta => Estradiol-17beta 3-glucuronide. Estradiol-17beta + UDP-glucuronate <=> Estradiol-17beta 3-glucuronide + UDP (R03091, EC 2.4.1.17). Catalysed by glucuronosyltransferase: 142057683.
- Testosterone => Testosterone glucuronide. Testosterone + UDP-glucuronate <=> Testosterone glucuronide + UDP (R02502, EC 2.4.1.17). Catalysed by glucuronosyltransferase: 142057683.
- Dehydroepiandrosterone => 7alpha-Hydroxydehydroepiandrosterone. Dehydroepiandrosterone + Oxygen + [Reduced NADPH---hemoprotein reductase] <=> 7alpha-Hydroxydehydroepiandrosterone + [Oxidized NADPH---hemoprotein reductase] + H2O (R08961, EC 1.14.14.23). Catalysed by cholesterol 7alpha-monooxygenase: CYP7A1 (142053429).
- Tetrahydrocorticosterone => 3alpha,21-Dihydroxy-5beta-pregnane-11,20-dione. Tetrahydrocorticosterone + NADP+ <=> 3alpha,21-Dihydroxy-5beta-pregnane-11,20-dione + NADPH + H+ (R04840, EC 1.1.1.146). Catalysed by corticosteroid 11-beta-dehydrogenase isozyme 1: HSD11B1L, 142067156, 142067157.

[Other genes on the map]
- DHRS11 (142066085): 17beta-estradiol 17-dehydrogenase / 3beta-hydroxysteroid 3-dehydrogenase [K22970; EC 1.1.1.62, 1.1.1.270]

[Modules complete in this genome]
- C19-Steroid hormone biosynthesis, pregnenolone => testosterone => dihydrotestosterone (M00976)
